L-histidine degradation into L-glutamate in Actinomadura hallensis

Class: Amino-acid degradation. Proteins placed by automatic annotation (unreviewed entries).

Sub-pathway: N-formimidoyl-L-glutamate from L-histidine
Step 1 of 3: histidine ammonia-lyase (EC 4.3.1.3). Genes: FHX41_4381 (A0A543IJA7)
  L-histidine = trans-urocanate + NH4(+) [RHEA:21232]
Step 2 of 3: urocanate hydratase (EC 4.2.1.49). Genes: hutU (FHX41_4380, A0A543IJA5)
  4-imidazolone-5-propanoate = trans-urocanate + H2O [RHEA:13101]
Step 3 of 3: imidazolonepropionase (EC 3.5.2.7). Genes: hutI (FHX41_4377, A0A543IJ87)
  4-imidazolone-5-propanoate + H2O = N-formimidoyl-L-glutamate [RHEA:23660]
